Chorismate biosynthesis in Leptospira neocaledonica

Class: Metabolic intermediate biosynthesis. Proteins placed by automatic annotation (unreviewed entries).

Sub-pathway: chorismate from D-erythrose 4-phosphate and phosphoenolpyruvate
Step 2 of 7: 3-dehydroquinate synthase (EC 4.2.3.4). Genes: aroB (CH365_10745, A0A2M9ZYV6)
  7-phospho-2-dehydro-3-deoxy-D-arabino-heptonate = 3-dehydroquinate + phosphate [RHEA:21968]
Step 4 of 7: shikimate dehydrogenase (NADP(+)) (EC 1.1.1.25). Genes: aroE (CH365_16040, A0A2M9ZV28)
  shikimate + NADP(+) = 3-dehydroshikimate + NADPH + H(+) [RHEA:17737]
Step 5 of 7: shikimate kinase (EC 2.7.1.71). Genes: aroK (CH365_13600, A0A2M9ZWG9)
  shikimate + ATP = 3-phosphoshikimate + ADP + H(+) [RHEA:13121]
Step 6 of 7: 3-phosphoshikimate 1-carboxyvinyltransferase (EC 2.5.1.19). Genes: aroA (CH365_10690, A0A2M9ZYS6)
  3-phosphoshikimate + phosphoenolpyruvate = 5-O-(1-carboxyvinyl)-3-phosphoshikimate + phosphate [RHEA:21256]
Step 7 of 7: chorismate synthase (EC 4.2.3.5). Genes: aroC (CH365_06895, A0A2N0A1D0)
  5-O-(1-carboxyvinyl)-3-phosphoshikimate = chorismate + phosphate [RHEA:21020]
